Folate metabolism in Lachnospiraceae nov ERR1022436
Subsystem of AGORA2 Lachnospiraceae nov ERR1022436, a genome-scale metabolic model of Lachnospiraceae nov ERR1022436, version 2.01. It holds 11 reactions and 7 genes.
Reactions are grouped by the subsystem they have in other AGORA2 strains.

- meso-2,6-Diaminoheptanedioate + H2O + NADP+ <-> H+ + L-2-Amino-6-oxopimelate + NADPH + Ammonium in the cytoplasm. Meso-diaminopimelate D-dehydrogenase (EC 1.4.1.16), encoded by ERR1022436.contigs.RAST.CDS.1069.
- ATP + Dihydropteroate + L-glutamate -> ADP + 7,8-Dihydrofolate + H+ + phosphate in the cytoplasm. dihydrofolate synthase (EC 6.3.2.12), encoded by ERR1022436.contigs.RAST.CDS.822 and ERR1022436.contigs.RAST.CDS.822.
- 7,8-Dihydrofolate + NADP+ <-> Folate + NADPH in the cytoplasm. dihydrofolate reductase (EC 1.5.1.3), encoded by ERR1022436.contigs.RAST.CDS.652.
- 7,8-Dihydrofolate + H+ + NADPH <-> NADP+ + 5,6,7,8-Tetrahydrofolate in the cytoplasm. Dihydrofolate Reductase (EC 1.5.1.3), encoded by ERR1022436.contigs.RAST.CDS.652.
- ATP + L-glutamate + 5,6,7,8-Tetrahydrofolate -> ADP + H+ + phosphate + Tetrahydrofolyl-[Glu](2) in the cytoplasm. TetrahydrofolateL-glutamate gamma-ligase (ADP-forming) (EC 6.3.2.17), encoded by ERR1022436.contigs.RAST.CDS.822 and ERR1022436.contigs.RAST.CDS.822.
- ATP + Formate + 5,6,7,8-Tetrahydrofolate -> 10-Formyltetrahydrofolate + ADP + phosphate in the cytoplasm. Formate-Tetrahydrofolate Ligase (EC 6.3.2.17), encoded by ERR1022436.contigs.RAST.CDS.3552.
- 10-Formyltetrahydrofolate + ATP + 4 L-glutamate -> 10-formyltetrahydrofolate-[Glu](5) + ADP + 3 H2O + H+ + phosphate in the cytoplasm. Folylpolyglutamate Synthetase (10Fthf) (EC 6.3.2.17), encoded by ERR1022436.contigs.RAST.CDS.822 and ERR1022436.contigs.RAST.CDS.822.
- H2O + 5,10-Methenyltetrahydrofolate <-> 10-Formyltetrahydrofolate + H+ in the cytoplasm. Methenyltetrahydrofolate Cyclohydrolase (EC 3.5.4.9), encoded by ERR1022436.contigs.RAST.CDS.3552 or (ERR1022436.contigs.RAST.CDS.3553 and ERR1022436.contigs.RAST.CDS.3553).
- 5-formyltetrahydrofolate(2-) + ATP -> ADP + 5,10-Methenyltetrahydrofolate + phosphate in the cytoplasm. 5-Formethyltetrahydrofolate Cyclo-Ligase (EC 6.3.3.2), encoded by ERR1022436.contigs.RAST.CDS.3569.
- 5,10-Methylenetetrahydrofolate + NADP+ <-> 5,10-Methenyltetrahydrofolate + NADPH in the cytoplasm. Methylenetetrahydrofolate Dehydrogenase (NADP) (EC 1.5.1.5), encoded by ERR1022436.contigs.RAST.CDS.3553 and ERR1022436.contigs.RAST.CDS.3553.
- 5-Methyltetrahydrofolate + NADP+ <-> 2 H+ + 5,10-Methylenetetrahydrofolate + NADPH in the cytoplasm. methylenetetrahydrofolate reductase NADPH2 (EC 1.5.1.20), encoded by ERR1022436.contigs.RAST.CDS.3425.